Protein export - Lutibacter profundi
KEGG pathway lut03060
Organism: Lutibacter profundi (Prokaryotes > Bacteria > Bacteroidota > Lutibacter)
Genes are placed on KEGG's reference pathway by orthology. The organism may not use every step.
Class: Genetic Information Processing > Folding, sorting and degradation

The protein export is the active transport of proteins from the cytoplasm to the exterior of the cell, or to the periplasmic compartment in Gram-negative bacteria. The sec dependent pathway is the general protein export system that transports newly synthesized proteins into or across the cell membrane. The translocation channel is formed from a conserved trimeric membrane protein complex, called the Sec61/SecY complex. The twin-arginine translocation (Tat) pathway is another protein transport system that transports folded proteins in bacteria, archaea, and chloroplasts. Many Tat systems comprise three functionally different membrane proteins, TatA, TatB, and TatC, but TatA and TatE seem to have overlapping functions, with TatA having by far the more important role.

Genes:
- Lupro_04980: preprotein translocase subunit SecY [K03076]
- Lupro_11320: preprotein translocase subunit SecG [K03075]
- Lupro_11500: preprotein translocase subunit SecD [K12257]
- Lupro_03540: preprotein translocase [K03210]
- Lupro_00405: hypothetical protein [K03217]
- secA (Lupro_01085): preprotein translocase subunit SecA [K03070; EC 7.4.2.8]
- Lupro_03815: signal recognition particle-docking protein FtsY [K03110]
- Lupro_07695: hypothetical protein [K03116]
- Lupro_08550: hypothetical protein [K03116]
- Lupro_02180: preprotein translocase subunit TatC [K03118]
- Lupro_11640: hypothetical protein [K03100; EC 3.4.21.89]
- Lupro_12800: S26 family signal peptidase [K03100; EC 3.4.21.89]
- Lupro_07510: lipoprotein signal peptidase [K03101; EC 3.4.23.36]
